Organism: Hydrocarboniphaga effusa AP103. Proteins placed by automatic annotation (unreviewed entries).

Member: anhydro-N-acetylmuramic acid kinase (EC 2.7.1.170). Genes: anmK (WQQ_15690, I7ZI56)
  1,6-anhydro-N-acetyl-beta-muramate + ATP + H2O = N-acetyl-D-muramate 6-phosphate + ADP + H(+) [RHEA:24952]

Pathway: 1,6-anhydro-N-acetylmuramate degradation (amino-sugar metabolism) in Hydrocarboniphaga effusa AP103.
